Amino acid biosynthesis

Organism: Cicer arietinum
Source: Plant Reactome R-CAR-5655122; GO: amino acid biosynthetic process (GO:0008652)

Inferred computationally, by protein orthology, from the curated rice pathway; names of forms and residue numbers follow that pathway's proteins.

Part of: Amino acid metabolism
Contains the pathways:
- Alanine biosynthesis III
- Beta-alanine biosynthesis I
- Beta-alanine biosynthesis II
- Beta-alanine biosynthesis III
- Beta-alanine betaine biosynthesis
- Arginine biosynthesis
- Arginine biosynthesis II (acetyl cycle)
- Arginine degradation
- Asparagine biosynthesis
- Asparagine biosynthesis III
- Aspartate biosynthesis I
- Canavanine biosynthesis
- Citrulline biosynthesis
- Cysteine biosynthesis I
- Glutamate biosynthesis I
- Glutamate biosynthesis IV
- Glutamate biosynthesis V
- Glutamine biosynthesis I
- Glycine biosynthesis I
- Histidine biosynthesis I
- Homocysteine biosynthesis
- Homoserine biosynthesis
- Isoleucine biosynthesis from threonine
- Leucine biosynthesis
- Lysine biosynthesis I
- Lysine biosynthesis II
- Lysine biosynthesis VI
- Methionine biosynthesis II
- Ornithine biosynthesis
- Phenylalanine biosynthesis I
- Tryptophan biosynthesis
- Proline biosynthesis I
- Proline biosynthesis V (from arginine)
- Threonine biosynthesis from homoserine
- Valine biosynthesis
- Chorismate biosynthesis
- Glycine betaine biosynthesis III

Genes (sub-pathways included) (161): Ca_00037, Ca_00054, Ca_00137, Ca_00147, Ca_00148, Ca_00284, Ca_00374, Ca_00580, Ca_00610, Ca_00721, Ca_01145, Ca_01434, Ca_01481, Ca_01484, Ca_01533, Ca_01616, Ca_01711, Ca_01823, Ca_01885, Ca_01932, Ca_01946, Ca_01952, Ca_02037, Ca_02250, Ca_02254, Ca_02267, Ca_02299, Ca_02483, Ca_02715, Ca_03164, Ca_03735, Ca_04162, Ca_04184, Ca_04479, Ca_04497, Ca_04568, Ca_04588, Ca_04595, Ca_04603, Ca_04604, Ca_04674, Ca_04686, Ca_04858, Ca_04939, Ca_05034, Ca_05039, Ca_05146, Ca_05285, Ca_05323, Ca_05369, Ca_06394, Ca_06563, Ca_06787, Ca_07124, Ca_07175, Ca_07181, Ca_07399, Ca_07478, Ca_07522, Ca_07549, Ca_07566, Ca_07679, Ca_07883, Ca_08009, Ca_08214, Ca_08287, Ca_08411, Ca_08495, Ca_08496, Ca_08530, Ca_08682, Ca_08683, Ca_08766, Ca_08775, Ca_09030, Ca_09074, Ca_09099, Ca_09395, Ca_09460, Ca_09590, Ca_09611, Ca_09911, Ca_10188, Ca_10403, Ca_10483, Ca_11282, Ca_11318, Ca_11385, Ca_11406, Ca_11476, Ca_11540, Ca_11870, Ca_11890, Ca_11982, Ca_12811, Ca_12955, Ca_13282, Ca_13338, Ca_13407, Ca_13445, Ca_13985, Ca_14290, Ca_14330, Ca_14611, Ca_14681, Ca_14830, Ca_14929, Ca_14951, Ca_15300, Ca_15684, Ca_16058, Ca_16792, Ca_16795, Ca_16868, Ca_17035, Ca_17145, Ca_17394, Ca_17396, Ca_17398, Ca_17788, Ca_17803, Ca_17856, Ca_18064, Ca_18479, Ca_19045, Ca_19077, Ca_19590, Ca_19591, Ca_19866, Ca_19888, Ca_20178, Ca_20422, Ca_20630, Ca_20936, Ca_21585, Ca_21599, Ca_21774, Ca_22127, Ca_22155, Ca_22207, Ca_22351, Ca_22472, Ca_22485, Ca_22555, Ca_22679, Ca_22707, Ca_23141, Ca_23375, Ca_23589, Ca_23716, Ca_23891, Ca_23951, Ca_24241, Ca_24307, Ca_24313, Ca_24760, Ca_25000, Ca_25563, Ca_26114, Ca_26493, Ca_27349